# Protein translocation > mitochondrion > inner mitochondrion membrane Tat translocation system

Organism: Manihot esculenta
Source: MapMan bin assignment (MapMan store resource 540)

Protein translocation > mitochondrion > inner mitochondrion membrane Tat translocation system > dual-targeted component TatA (2):
- LOC110620241 (sec-independent protein translocase protein TATA, chloroplastic)
- LOC110621990 (sec-independent protein translocase protein TATA, chloroplastic)

Protein translocation > mitochondrion > inner mitochondrion membrane Tat translocation system > component mtTatB (1):
- LOC110613021 (sec-independent protein translocase protein TatB)

Protein translocation > mitochondrion > inner mitochondrion membrane Tat translocation system > component mtTatC (1):
- yp_009709914.1

Identifier: 23.2.6
Parent bin: Protein translocation > mitochondrion
Child terms with annotated genes: Protein translocation > mitochondrion > inner mitochondrion membrane Tat translocation system > dual-targeted component TatA (2); Protein translocation > mitochondrion > inner mitochondrion membrane Tat translocation system > component mtTatB (1); Protein translocation > mitochondrion > inner mitochondrion membrane Tat translocation system > component mtTatC (1)
